Organism: Paenibacillus naphthalenovorans. Proteins placed by automatic annotation (unreviewed entries).

Sub-pathway: L-tryptophan from chorismate
Step 1 of 5: anthranilate synthase (EC 4.1.3.27). Genes: trpE (IJ22_22930, A0A0U2IMG9)
  chorismate + L-glutamine = anthranilate + pyruvate + L-glutamate + H(+) [RHEA:21732]
Step 2 of 5: anthranilate phosphoribosyltransferase (EC 2.4.2.18). Genes: trpD (IJ22_22920, A0A0U2WBE1)
  N-(5-phospho-beta-D-ribosyl)anthranilate + diphosphate = 5-phospho-alpha-D-ribose 1-diphosphate + anthranilate [RHEA:11768]
Step 3 of 5: phosphoribosylanthranilate isomerase (EC 5.3.1.24). Genes: trpF (IJ22_22900, A0A0U2U8Y2)
  N-(5-phospho-beta-D-ribosyl)anthranilate = 1-(2-carboxyphenylamino)-1-deoxy-D-ribulose 5-phosphate [RHEA:21540]
Step 4 of 5: indole-3-glycerol-phosphate synthase (EC 4.1.1.48). Genes: trpC (IJ22_22910, A0A0U2U8H8)
  1-(2-carboxyphenylamino)-1-deoxy-D-ribulose 5-phosphate + H(+) = (1S,2R)-1-C-(indol-3-yl)glycerol 3-phosphate + CO2 + H2O [RHEA:23476]
Step 5 of 5: tryptophan synthase (EC 4.2.1.20). Genes: trpA (IJ22_22880, A0A0U2VPH2), trpB (IJ22_22890, A0A0U2VT26)
  (1S,2R)-1-C-(indol-3-yl)glycerol 3-phosphate + L-serine = D-glyceraldehyde 3-phosphate + L-tryptophan + H2O [RHEA:10532]

Pathway: L-tryptophan biosynthesis (amino-acid biosynthesis) in Paenibacillus naphthalenovorans.
